L-rhamnose degradation in Rouxiella aceris

Class: Carbohydrate degradation. Proteins placed by automatic annotation (unreviewed entries).

Sub-pathway: glycerone phosphate from L-rhamnose
Step 1 of 3: L-rhamnose isomerase (EC 5.3.1.14). Genes: rhaA (GW590_22295, A0A848MUN0)
  L-rhamnopyranose = L-rhamnulose [RHEA:23160]
Step 2 of 3: rhamnulokinase (EC 2.7.1.5). Genes: rhaB (GW590_22300, A0A848MP62)
  L-rhamnulose + ATP = L-rhamnulose 1-phosphate + ADP + H(+) [RHEA:20117]
Step 3 of 3: rhamnulose-1-phosphate aldolase (EC 4.1.2.19). Genes: rhaD (GW590_22290, A0A848MQI6)
  L-rhamnulose 1-phosphate = (S)-lactaldehyde + dihydroxyacetone phosphate [RHEA:19689]
